NRBF2: predicted functional interactions
Reactome functional interaction network. Organism: Homo sapiens.

NRBF2 has a predicted functional interaction (classifier score) with ATG14 (0.98), BECN1 (0.93), PIK3C3 (0.93), PIK3R4 (0.91), RB1CC1 (0.89).